Organism: Paragemmobacter straminiformis. Proteins placed by automatic annotation (unreviewed entries).

Member: D-alanine--D-alanine ligase (EC 6.3.2.4). Genes: ddl (H7F16_17380, A0A842IC77)
  2 D-alanine + ATP = D-alanyl-D-alanine + ADP + phosphate + H(+) [RHEA:11224]
Member: UDP-N-acetylmuramate dehydrogenase (EC 1.3.1.98). Genes: murB (H7F16_17375, A0A842IE93)
  UDP-N-acetyl-alpha-D-muramate + NADP(+) = UDP-N-acetyl-3-O-(1-carboxyvinyl)-alpha-D-glucosamine + NADPH + H(+) [RHEA:12248]
Member: glutamate racemase (EC 5.1.1.3). Genes: murI (H7F16_08780, A0A842I6X5)
  L-glutamate = D-glutamate [RHEA:12813]
Member: UDP-N-acetylmuramoyl-L-alanine--D-glutamate ligase (EC 6.3.2.9). Genes: murD (H7F16_17345, A0A842IEZ3)
  UDP-N-acetyl-alpha-D-muramoyl-L-alanine + D-glutamate + ATP = UDP-N-acetyl-alpha-D-muramoyl-L-alanyl-D-glutamate + ADP + phosphate + H(+) [RHEA:16429]
Member: UDP-N-acetylglucosamine 1-carboxyvinyltransferase (EC 2.5.1.7). Genes: murA (H7F16_14440, A0A842IC70)
  phosphoenolpyruvate + UDP-N-acetyl-alpha-D-glucosamine = UDP-N-acetyl-3-O-(1-carboxyvinyl)-alpha-D-glucosamine + phosphate [RHEA:18681]
Member: UDP-N-acetylmuramate--L-alanine ligase (EC 6.3.2.8). Genes: murC (H7F16_17365, A0A842IB77)
  UDP-N-acetyl-alpha-D-muramate + L-alanine + ATP = UDP-N-acetyl-alpha-D-muramoyl-L-alanine + ADP + phosphate + H(+) [RHEA:23372]
Member: UDP-N-acetylmuramoyl-L-alanyl-D-glutamate--2,6-diaminopimelate ligase (EC 6.3.2.13). Genes: murE (H7F16_17320, A0A842ID27)
  UDP-N-acetyl-alpha-D-muramoyl-L-alanyl-D-glutamate + meso-2,6-diaminopimelate + ATP = UDP-N-acetyl-alpha-D-muramoyl-L-alanyl-gamma-D-glutamyl-meso-2,6-diaminopimelate + ADP + phosphate + H(+) [RHEA:23676]
Member: peptidoglycan glycosyltransferase (EC 2.4.99.28). Genes: H7F16_02965 (A0A842I3K3), mtgA (H7F16_05570, A0A842I6G4), H7F16_08955 (A0A842I7N3), pbpC (H7F16_12160, A0A842IA28), rodA (H7F16_16040, A0A842IBS4)
  [GlcNAc-(1->4)-Mur2Ac(oyl-L-Ala-gamma-D-Glu-L-Lys-D-Ala-D-Ala)](n)-di-trans,octa-cis-undecaprenyl diphosphate + beta-D-GlcNAc-(1->4)-Mur2Ac(oyl-L-Ala-gamma-D-Glu-L-Lys-D-Ala-D-Ala)-di-trans,octa-cis-undecaprenyl diphosphate = [GlcNAc-(1->4)-Mur2Ac(oyl-L-Ala-gamma-D-Glu-L-Lys-D-Ala-D-Ala)](n+1)-di-trans,octa-cis-undecaprenyl diphosphate + di-trans,octa-cis-undecaprenyl diphosphate + H(+) [RHEA:23708]
Member: UDP-N-acetylmuramoyl-tripeptide--D-alanyl-D-alanine ligase (EC 6.3.2.10). Genes: murF (H7F16_17325, A0A842IE78)
  D-alanyl-D-alanine + UDP-N-acetyl-alpha-D-muramoyl-L-alanyl-gamma-D-glutamyl-meso-2,6-diaminopimelate + ATP = UDP-N-acetyl-alpha-D-muramoyl-L-alanyl-gamma-D-glutamyl-meso-2,6-diaminopimeloyl-D-alanyl-D-alanine + ADP + phosphate + H(+) [RHEA:28374]
Member: phospho-N-acetylmuramoyl-pentapeptide-transferase (EC 2.7.8.13). Genes: mraY (H7F16_17330, A0A842IC67)
  UDP-N-acetyl-alpha-D-muramoyl-L-alanyl-gamma-D-glutamyl-meso-2,6-diaminopimeloyl-D-alanyl-D-alanine + di-trans,octa-cis-undecaprenyl phosphate = di-trans,octa-cis-undecaprenyl diphospho-N-acetyl-alpha-D-muramoyl-L-alanyl-D-glutamyl-meso-2,6-diaminopimeloyl-D-alanyl-D-alanine + UMP [RHEA:28386]
Member: undecaprenyldiphospho-muramoylpentapeptide beta-N-acetylglucosaminyltransferase (EC 2.4.1.227). Genes: murG (H7F16_17360, A0A842ICD4)
  di-trans,octa-cis-undecaprenyl diphospho-N-acetyl-alpha-D-muramoyl-L-alanyl-D-glutamyl-meso-2,6-diaminopimeloyl-D-alanyl-D-alanine + UDP-N-acetyl-alpha-D-glucosamine = di-trans,octa-cis-undecaprenyl diphospho-[N-acetyl-alpha-D-glucosaminyl-(1->4)]-N-acetyl-alpha-D-muramoyl-L-alanyl-D-glutamyl-meso-2,6-diaminopimeloyl-D-alanyl-D-alanine + UDP + H(+) [RHEA:31227]
Other members. Genes: H7F16_07960 (A0A842I728), H7F16_11185 (A0A842I8A0), murJ (H7F16_12675, A0A842I9S6), H7F16_12410 (A0A842IA76), H7F16_11665 (A0A842IAN2), H7F16_11175 (A0A842IAQ2), H7F16_18175 (A0A842IC86), H7F16_14590 (A0A842IC98), H7F16_18415 (A0A842IG47)

Pathway: peptidoglycan biosynthesis (cell wall biogenesis) in Paragemmobacter straminiformis.
